DNA replication in Wallemia ichthyophaga EXF-994

Class: Genetic information processing. Proteins placed by automatic annotation (unreviewed entries).

Member: ribonucleoside-diphosphate reductase (EC 1.17.4.1). Genes: J056_004212 (R9AMV3)
  a 2'-deoxyribonucleoside 5'-diphosphate + [thioredoxin]-disulfide + H2O = a ribonucleoside 5'-diphosphate + [thioredoxin]-dithiol [RHEA:23252]
